# Fructose and mannose metabolism - Herbaspirillum seropedicae SmR1
KEGG pathway hse00051
Organism: Herbaspirillum seropedicae SmR1 (Prokaryotes > Bacteria > Betaproteobacteria > Herbaspirillum)
Projected from a reference pathway through KEGG orthologs, so not all of it need apply to this organism.
Class: Metabolism > Carbohydrate metabolism

GDP-Man biosynthesis, Fru-6P => GDP-Man (module M01000, complete in this genome)
Step 1: D-Fructose 6-phosphate <=> D-Mannose 6-phosphate. D-Mannose 6-phosphate <=> D-Fructose 6-phosphate (R00772, EC 5.3.1.8). Catalysed by mannose-1-phosphate guanylyltransferase / mannose-6-phosphate isomerase: epsQ (Hsero_2001).
Step 2: D-Mannose 6-phosphate <=> D-Mannose 1-phosphate (R01818, EC 5.4.2.8). Catalysed by phosphomannomutase / phosphoglucomutase: cpsG (Hsero_0472).
Step 3: D-Mannose 1-phosphate => GDP-mannose. GTP + D-Mannose 1-phosphate <=> Diphosphate + GDP-mannose (R00885, EC 2.7.7.13). Catalysed by mannose-1-phosphate guanylyltransferase / mannose-6-phosphate isomerase: epsQ.

Further reactions
* GDP-4-dehydro-6-deoxy-D-mannose => GDP-L-fucose. GDP-L-fucose + NADP+ <=> GDP-4-dehydro-6-deoxy-D-mannose + NADPH + H+ (R05692, EC 1.1.1.271). Catalysed by GDP-L-fucose synthase: wcaG (Hsero_4414).
* D-Fructose => D-Fructose 6-phosphate. ATP + D-Fructose <=> ADP + D-Fructose 6-phosphate (R00760, EC 2.7.1.4). Catalysed by fructokinase: pfkB (Hsero_0438).
* D-Fructose 1,6-bisphosphate => D-Fructose 6-phosphate. D-Fructose 1,6-bisphosphate + H2O <=> D-Fructose 6-phosphate + Orthophosphate (R00762, EC 3.1.3.11). Catalysed by fructose-1,6-bisphosphatase I: fbp (Hsero_3549).
* D-Fructose 1,6-bisphosphate <=> D-Glyceraldehyde 3-phosphate. D-Fructose 1,6-bisphosphate <=> Glycerone phosphate + D-Glyceraldehyde 3-phosphate (R01068, EC 4.1.2.13). Catalysed by fructose-bisphosphate aldolase, class II: fbaA (Hsero_0672).
* D-Glyceraldehyde 3-phosphate <=> Glycerone phosphate (R01015, EC 5.3.1.1). Catalysed by triosephosphate isomerase (TIM): tpiA (Hsero_1765).
* D-Fructose 1-phosphate <=> Glycerone phosphate + D-Glyceraldehyde (R02568, EC 4.1.2.13). Catalysed by fructose-bisphosphate aldolase, class II: fbaA.
* D-Mannose => D-Mannose 6-phosphate. Protein N(pi)-phospho-L-histidine + D-Mannose <=> Protein histidine + D-Mannose 6-phosphate (R02630, EC 2.7.1.191). Catalysed by mannose PTS system EIIA component: pts (Hsero_0088).
* L-Rhamnose <=> L-Rhamnulose (R02437, EC 5.3.1.14). Catalysed by L-rhamnose isomerase / sugar isomerase: rhaI (Hsero_4450).
* 2-Dehydro-3-deoxy-L-rhamnonate => 2,4-Diketo-3-deoxy-L-fuconate. 2-Dehydro-3-deoxy-L-rhamnonate + NAD+ <=> 2,4-Diketo-3-deoxy-L-fuconate + NADH + H+ (R11339, EC 1.1.1.401). Catalysed by 2-dehydro-3-deoxy-L-rhamnonate dehydrogenase (NAD+): fabG (Hsero_1263), fabG (Hsero_0584).
* L-Fuculose => L-Fuculose 1-phosphate. ATP + L-Fuculose <=> ADP + L-Fuculose 1-phosphate (R03241, EC 2.7.1.51). Catalysed by L-fuculokinase: fucK (Hsero_4442).
* L-Fucono-1,5-lactone => L-Fuconate. L-Fucono-1,5-lactone + H2O <=> L-Fuconate (R10689, EC 3.1.1.120). Catalysed by L-fucono-1,5-lactonase: Hsero_1052, Hsero_4499.
* L-Fuconate => 2-Dehydro-3-deoxy-L-fuconate. L-Fuconate <=> 2-Dehydro-3-deoxy-L-fuconate + H2O (R03688, EC 4.2.1.68). Catalysed by L-fuconate dehydratase: Hsero_1046.
* 2-Dehydro-3-deoxy-L-fuconate => 2,4-Diketo-3-deoxy-L-fuconate. 2-Dehydro-3-deoxy-L-fuconate + NAD+ <=> 2,4-Diketo-3-deoxy-L-fuconate + NADH + H+ (R10690, EC 1.1.1.434). Catalysed by 2-dehydro-3-deoxy-L-fuconate 4-dehydrogenase: fabG (Hsero_3878).
* beta-L-Fucopyranose => L-Fucono-1,5-lactone. beta-L-Fucopyranose + NADP+ <=> L-Fucono-1,5-lactone + NADPH + H+ (R13105, EC 1.1.1.435). Catalysed by L-fucose dehydrogenase: Hsero_1047.
* Mannitol <=> D-Fructose. Mannitol + NAD+ <=> D-Fructose + NADH + H+ (R00868, EC 1.1.1.11). Catalysed by D-arabinitol 4-dehydrogenase: dalD (Hsero_0445).

Modules complete in this genome
* GDP-Man biosynthesis, Fru-6P => GDP-Man (M01000)
